Biosynthesis of various plant secondary metabolites - Xanthomonas hawaiiensis
KEGG pathway xha00999
Organism: Xanthomonas hawaiiensis (Prokaryotes > Bacteria > other Gammaproteobacteria > Xanthomonas)
Projected from a reference pathway through KEGG orthologs, so not all of it need apply to this organism.
Only part of this genome's gene assignments is listed here.
Class: Metabolism > Biosynthesis of other secondary metabolites

## Reactions
  L-Methionine => S-Adenosyl-L-methionine. Orthophosphate + Diphosphate + S-Adenosyl-L-methionine <=> ATP + L-Methionine + H2O (R00177, EC 2.5.1.6). Catalysed by S-adenosylmethionine synthetase: metK (PG878_17150).
  3-Dehydroshikimate => 3,5-Dehydroshikimate. 3-Dehydroshikimate + NADP+ <=> 3,5-Dehydroshikimate + NADPH + H+ (R12885, EC 1.1.1.25). Catalysed by shikimate dehydrogenase: aroE (PG878_01815).
